Organism: Dissulfurirhabdus thermomarina. Proteins placed by automatic annotation (unreviewed entries).

Sub-pathway: AMP from IMP
Step 1 of 2: adenylosuccinate synthase (EC 6.3.4.4). Genes: purA (G3N55_09935, A0A6N9TQ36)
  IMP + L-aspartate + GTP = N(6)-(1,2-dicarboxyethyl)-AMP + GDP + phosphate + 2 H(+) [RHEA:15753]
Step 2 of 2: adenylosuccinate lyase (EC 4.3.2.2). Genes: G3N55_04435 (A0A6N9TLI7)
  N(6)-(1,2-dicarboxyethyl)-AMP = fumarate + AMP [RHEA:16853]
  (2S)-2-[5-amino-1-(5-phospho-beta-D-ribosyl)imidazole-4-carboxamido]succinate = 5-amino-1-(5-phospho-beta-D-ribosyl)imidazole-4-carboxamide + fumarate [RHEA:23920]

Pathway: AMP biosynthesis via de novo pathway (purine metabolism) in Dissulfurirhabdus thermomarina.
